A KEGG organism pathway
Organism: Malassezia japonica (Eukaryotes > Fungi > Basidiomycetes > Malasseziomycetes)
Derived from the reference map by orthology, which does not show that the pathway is active here.
Only part of this genome's gene assignments is listed here.

Reactions
  Phosphoenolpyruvate + D-Erythrose 4-phosphate => 2-Dehydro-3-deoxy-D-arabino-heptonate 7-phosphate. Phosphoenolpyruvate + D-Erythrose 4-phosphate + H2O <=> 2-Dehydro-3-deoxy-D-arabino-heptonate 7-phosphate + Orthophosphate (R01826, EC 2.5.1.54). Catalysed by 3-deoxy-7-phosphoheptulonate synthase: MJAP1_004236 (85227887).
  Phenylpyruvate <=> L-Phenylalanine. L-Phenylalanine + 2-Oxoglutarate <=> Phenylpyruvate + L-Glutamate (R00694, EC 2.6.1.9). Catalysed by histidinol-phosphate aminotransferase: HIS5 (85227665).
  Prephenate <=> 3-(4-Hydroxyphenyl)pyruvate. Prephenate + NADP+ <=> 3-(4-Hydroxyphenyl)pyruvate + CO2 + NADPH + H+ (R01730, EC 1.3.1.13). Catalysed by prephenate dehydrogenase (NADP+): TYR1 (85227400).
  3-(4-Hydroxyphenyl)pyruvate <=> L-Tyrosine. L-Tyrosine + 2-Oxoglutarate <=> 3-(4-Hydroxyphenyl)pyruvate + L-Glutamate (R00734, EC 2.6.1.9). Catalysed by histidinol-phosphate aminotransferase: HIS5.

This pathway is Phenylalanine, tyrosine and tryptophan biosynthesis - Malassezia japonica.
KEGG pathway mjp00400
Class: Metabolism > Amino acid metabolism
